UDP-alpha-D-glucuronate biosynthesis in Kribbella jejuensis

Class: Nucleotide-sugar biosynthesis. Proteins placed by automatic annotation (unreviewed entries).

Sub-pathway: UDP-alpha-D-glucuronate from UDP-alpha-D-glucose
Step 1 of 1: UDP-glucose 6-dehydrogenase (EC 1.1.1.22). Genes: FB475_7162 (A0A542DAR9), FB475_4528 (A0A542E8D6)
  UDP-alpha-D-glucose + 2 NAD(+) + H2O = UDP-alpha-D-glucuronate + 2 NADH + 3 H(+) [RHEA:23596]
